Fructose and mannose metabolism in Klebsiella oxytoca ERR2221400
Subsystem of AGORA2 Klebsiella oxytoca ERR2221400, a genome-scale metabolic model of Klebsiella oxytoca ERR2221400, version 2.01. It holds 18 reactions and 25 genes.
Reactions are grouped by the subsystem they have in other AGORA2 strains.

- D-Fructose 1-phosphate <-> Dihydroxyacetone phosphate + D-Glyceraldehyde in the cytoplasm. D-Fructose 1-Phosphate D-Glyceraldehyde-3-Phosphate-Lyase (EC 4.1.2.13), encoded by ERR2221400.contigs.RAST.CDS.3192 or ERR2221400.contigs.RAST.CDS.1076 or ERR2221400.contigs.RAST.CDS.3617.
- L-Fuculose 1-phosphate <-> Dihydroxyacetone phosphate + (S)-lactaldehyde in the cytoplasm. L-fuculose 1-phosphate aldolase (EC 4.1.2.17), encoded by ERR2221400.contigs.RAST.CDS.4228.
- L-Rhamnulose 1-phosphate <-> Dihydroxyacetone phosphate + (S)-lactaldehyde in the cytoplasm. Rhamnulose-1-phosphate aldolase (EC 4.1.2.19), encoded by ERR2221400.contigs.RAST.CDS.1621.
- L-fucose <-> L-fuculose in the cytoplasm. L-fucose isomerase (EC 5.3.1.25), encoded by ERR2221400.contigs.RAST.CDS.4231.
- ATP + L-fuculose -> ADP + L-Fuculose 1-phosphate + proton in the cytoplasm. L-fuculokinase (EC 2.7.1.51), encoded by ERR2221400.contigs.RAST.CDS.4232.
- ATP + D-Mannose -> ADP + proton + D-Mannose 6-phosphate in the cytoplasm. Hexokinase (D-Mannose:ATP) (EC 2.7.1.1, 2.7.1.7), no gene assigned.
- D-Mannose 6-phosphate <-> D-Fructose 6-phosphate in the cytoplasm. Mannose-6-Phosphate Isomerase (EC 5.3.1.8), encoded by ERR2221400.contigs.RAST.CDS.4139 or ERR2221400.contigs.RAST.CDS.4710.
- D-Mannitol 1-phosphate + Nicotinamide adenine dinucleotide <-> D-Fructose 6-phosphate + proton + Nicotinamide adenine dinucleotide - reduced in the cytoplasm. mannitol-1-phosphate 5-dehydrogenase (EC 1.1.1.17), encoded by ERR2221400.contigs.RAST.CDS.5696.
- Nicotinamide adenine dinucleotide + D-Sorbitol 6-phosphate <-> D-Fructose 6-phosphate + proton + Nicotinamide adenine dinucleotide - reduced in the cytoplasm. sorbitol-6-phosphate dehydrogenase (EC 1.1.1.140), encoded by ERR2221400.contigs.RAST.CDS.1466 or ERR2221400.contigs.RAST.CDS.1377.
- D-Mannose 1-phosphate <-> D-Mannose 6-phosphate in the cytoplasm. Phosphomannomutase (EC 5.4.2.8), encoded by ERR2221400.contigs.RAST.CDS.4140.
- GDP + proton + D-Mannose 1-phosphate -> GDP-alpha-D-mannose(2-) + hydrogenphosphate in the cytoplasm. Mannose-1-Phosphate Guanylyltransferase (GDP) (EC 2.7.7.22), encoded by ERR2221400.contigs.RAST.CDS.4139.
- Water + mannotriose (beta-1,4) <-> D-Galactose + Melibiose in the cytoplasm. Alpha-galactosidase (EC 3.2.1.22), encoded by ERR2221400.contigs.RAST.CDS.2268 or ERR2221400.contigs.RAST.CDS.1608.
- L-Rhamnose <-> L-Rhamnulose in the cytoplasm. L-rhamnose isomerase (EC 5.3.1.14), encoded by ERR2221400.contigs.RAST.CDS.1622.
- ATP + L-Rhamnulose -> ADP + proton + L-Rhamnulose 1-phosphate in the cytoplasm. rhamnulokinase (EC 2.7.1.5), encoded by ERR2221400.contigs.RAST.CDS.1623.
- Nicotinamide adenine dinucleotide + D-glucitol -> D-Fructose + proton + Nicotinamide adenine dinucleotide - reduced in the cytoplasm. D-Sorbitol Dehydrogenase (D-Fructose Producing) (EC 1.1.1.14, 1.1.1.15), encoded by ERR2221400.contigs.RAST.CDS.3756.
- ATP + D-Fructose -> ADP + D-Fructose 6-phosphate + proton in the cytoplasm. Hexokinase (D-Fructose:ATP) (EC 2.7.1.1, 2.7.1.4), encoded by ERR2221400.contigs.RAST.CDS.5756 or ERR2221400.contigs.RAST.CDS.1786 or ERR2221400.contigs.RAST.CDS.1095 or ERR2221400.contigs.RAST.CDS.4478 or ERR2221400.contigs.RAST.CDS.1170.
- D-glucose <-> D-Fructose in the cytoplasm. xylose isomerase (EC 5.3.1.5), encoded by ERR2221400.contigs.RAST.CDS.5680.
- Nicotinamide adenine dinucleotide phosphate - reduced + L-Sorbose 1-phosphate <-> Nicotinamide adenine dinucleotide phosphate + D-Sorbitol 6-phosphate in the cytoplasm. L-sorbose 1-phosphate reductase (EC 1.1.1.-), encoded by ERR2221400.contigs.RAST.CDS.1382.